L-lysine biosynthesis via DAP pathway in Tenacibaculum adriaticum

Class: Amino-acid biosynthesis. Proteins placed by automatic annotation (unreviewed entries).

Sub-pathway: (S)-tetrahydrodipicolinate from L-aspartate
Step 1 of 4: aspartate kinase (EC 2.7.2.4). Genes: C7447_101225 (A0A5S5DUV8)
  L-aspartate + ATP = 4-phospho-L-aspartate + ADP [RHEA:23776]
Step 1 of 4: aspartate kinase (EC 2.7.2.4); homoserine dehydrogenase (EC 1.1.1.3). Genes: C7447_102479 (A0A5S5DTA5), C7447_10167 (A0A5S5DXY8)
  L-aspartate + ATP = 4-phospho-L-aspartate + ADP [RHEA:23776]
  L-homoserine + NAD(+) = L-aspartate 4-semialdehyde + NADH + H(+) [RHEA:15757]
  L-homoserine + NADP(+) = L-aspartate 4-semialdehyde + NADPH + H(+) [RHEA:15761]
Step 2 of 4: aspartate-semialdehyde dehydrogenase (EC 1.2.1.11). Genes: asd (C7447_101555, A0A5S5DVI8)
  L-aspartate 4-semialdehyde + phosphate + NADP(+) = 4-phospho-L-aspartate + NADPH + H(+) [RHEA:24284]
Step 3 of 4: 4-hydroxy-tetrahydrodipicolinate synthase (EC 4.3.3.7). Genes: dapA (C7447_102703, A0A5S5DTZ7)
  L-aspartate 4-semialdehyde + pyruvate = (2S,4S)-4-hydroxy-2,3,4,5-tetrahydrodipicolinate + H2O + H(+) [RHEA:34171]
Step 4 of 4: 4-hydroxy-tetrahydrodipicolinate reductase (EC 1.17.1.8). Genes: dapB (C7447_10768, A0A5S5DNW1)
  (S)-2,3,4,5-tetrahydrodipicolinate + NAD(+) + H2O = (2S,4S)-4-hydroxy-2,3,4,5-tetrahydrodipicolinate + NADH + H(+) [RHEA:35323]
  (S)-2,3,4,5-tetrahydrodipicolinate + NADP(+) + H2O = (2S,4S)-4-hydroxy-2,3,4,5-tetrahydrodipicolinate + NADPH + H(+) [RHEA:35331]

Sub-pathway: DL-2,6-diaminopimelate from LL-2,6-diaminopimelate
Step 1 of 1: diaminopimelate epimerase (EC 5.1.1.7). Genes: dapF (C7447_102711, A0A5S5DXQ5)
  (2S,6S)-2,6-diaminopimelate = meso-2,6-diaminopimelate [RHEA:15393]

Sub-pathway: L-lysine from DL-2,6-diaminopimelate
Step 1 of 1: diaminopimelate decarboxylase (EC 4.1.1.20). Genes: lysA (C7447_102416, A0A5S5DV03)
  meso-2,6-diaminopimelate + H(+) = L-lysine + CO2 [RHEA:15101]
